Organism: Sedimentitalea arenosa. Proteins placed by automatic annotation (unreviewed entries).

Sub-pathway: phosphatidylethanolamine from CDP-diacylglycerol
Step 2 of 2: phosphatidylserine decarboxylase (EC 4.1.1.65). Genes: psd (JF290_12475, A0A8J7JD33)
  a 1,2-diacyl-sn-glycero-3-phospho-L-serine + H(+) = a 1,2-diacyl-sn-glycero-3-phosphoethanolamine + CO2 [RHEA:20828]

Pathway: phosphatidylethanolamine biosynthesis (phospholipid metabolism) in Sedimentitalea arenosa.
